Menaquinone biosynthesis in Thiocapsa roseopersicina

Class: Quinol/quinone metabolism. Proteins placed by automatic annotation (unreviewed entries).

Sub-pathway: menaquinol from 1,4-dihydroxy-2-naphthoate
Step 1 of 2: 1,4-dihydroxy-2-naphthoate polyprenyltransferase (EC 2.5.1.74). Genes: menA (SAMN05421783_109182, A0A1H2WXX1)
  an all-trans-polyprenyl diphosphate + 1,4-dihydroxy-2-naphthoate + H(+) = a 2-demethylmenaquinol + CO2 + diphosphate [RHEA:26478]
Step 2 of 2: demethylmenaquinone methyltransferase (EC 2.1.1.163); 2-methoxy-6-polyprenyl-1,4-benzoquinol methylase (EC 2.1.1.201). Genes: ubiE (SAMN05421783_10677, A0A1H2V123)
  a 2-demethylmenaquinol + S-adenosyl-L-methionine = a menaquinol + S-adenosyl-L-homocysteine + H(+) [RHEA:42640]
  a 2-methoxy-6-(all-trans-polyprenyl)benzene-1,4-diol + S-adenosyl-L-methionine = a 5-methoxy-2-methyl-3-(all-trans-polyprenyl)benzene-1,4-diol + S-adenosyl-L-homocysteine + H(+) [RHEA:28286]

Not placed at a step:
Member: o-succinylbenzoate synthase (EC 4.2.1.113). Genes: menC (SAMN05421783_109183, A0A1H2WYF4)
  (1R,6R)-6-hydroxy-2-succinyl-cyclohexa-2,4-diene-1-carboxylate = 2-succinylbenzoate + H2O [RHEA:10196]
Member: 2-succinyl-5-enolpyruvyl-6-hydroxy-3-cyclohexene-1-carboxylic-acid synthase (EC 2.2.1.9). Genes: menD (SAMN05421783_109180, A0A1H2WXS1)
  isochorismate + 2-oxoglutarate + H(+) = 5-enolpyruvoyl-6-hydroxy-2-succinyl-cyclohex-3-ene-1-carboxylate + CO2 [RHEA:25593]
Member: 1,4-dihydroxy-2-naphthoyl-CoA synthase (EC 4.1.3.36). Genes: menB (SAMN05421783_109181, A0A1H2WZ14)
  2-succinylbenzoyl-CoA + H(+) = 1,4-dihydroxy-2-naphthoyl-CoA + H2O [RHEA:26562]
